Citrate cycle (TCA cycle) in Aeromonas bestiarum
Subsystem of Aeromonas_bestiarum_S12_bc12__testmultiplegenomes_RAST_fbamodel_SEED_model (TheMEMOLab/SalmonMicrobialGenomeAtlas_SMGA), a genome-scale metabolic model of Aeromonas bestiarum. It holds 11 reactions and 10 genes.
The model file names no subsystems; reactions are grouped by the subsystem or pathway that their identifiers have in BiGG, VMH, KEGG or MetaCyc, so a group may be only a fragment of its pathway.

reaction | equation | compartment | EC | gene rule | PMID
rxn00248_c0: (S)-malate:NAD+ oxidoreductase | NAD + L-Malate <=> NADH + Oxaloacetate + H+ | cytosol_0 | 1.1.1.299, 1.1.1.37 | Aeromonas_bestiarum_S12_bc12__testmultiplegenomes.RAST.CDS.3811 | -
rxn00256_c0: acetyl CoA oxaloacetate C acetyltransferase thioester hydrolysing | H2O + Acetyl-CoA + Oxaloacetate => CoA + H+ + Citrate | cytosol_0 | 2.3.3.1, 2.3.3.16, 2.3.3.3 | Aeromonas_bestiarum_S12_bc12__testmultiplegenomes.RAST.CDS.1888 | -
rxn00974_c0: citrate hydro lyase cis aconitate forming | Citrate <=> H2O + cis-Aconitate | cytosol_0 | 4.2.1.3, 4.2.1.4 | Aeromonas_bestiarum_S12_bc12__testmultiplegenomes.RAST.CDS.399 | -
rxn01388_c0: isocitrate hydro lyase cis aconitate forming | Isocitrate <=> H2O + cis-Aconitate | cytosol_0 | 4.2.1.3 | Aeromonas_bestiarum_S12_bc12__testmultiplegenomes.RAST.CDS.399 | -
rxn00285_c0: Succinate:CoA ligase (ADP-forming) | ATP + CoA + Succinate <=> ADP + Phosphate + Succinyl-CoA | cytosol_0 | 6.2.1.5 | Aeromonas_bestiarum_S12_bc12__testmultiplegenomes.RAST.CDS.1896 and Aeromonas_bestiarum_S12_bc12__testmultiplegenomes.RAST.CDS.1897 | -
rxn01872_c0: succinyl-CoA:enzyme N6-(dihydrolipoyl)lysine S-succinyltransferase | Succinyl-CoA + Dihydrolipoamide <=> CoA + S-Succinyldihydrolipoamide | cytosol_0 | 2.3.1.61 | Aeromonas_bestiarum_S12_bc12__testmultiplegenomes.RAST.CDS.1895 | -
rxn02376_c0: 3-Carboxy-1-hydroxypropyl-ThPP:lipoamde | Lipoamide + 3-Carboxy-1-hydroxypropyl-ThPP <=> TPP + S-Succinyldihydrolipoamide | cytosol_0 | 1.2.4.2 | Aeromonas_bestiarum_S12_bc12__testmultiplegenomes.RAST.CDS.1894 | -
rxn00441_c0: 2-Oxoglutarate:Thiamin diphosphate 2-oxidoreductase(decarboxylating | 2-Oxoglutarate + TPP + H+ => CO2 + 3-Carboxy-1-hydroxypropyl-ThPP | cytosol_0 | 1.2.4.2 | Aeromonas_bestiarum_S12_bc12__testmultiplegenomes.RAST.CDS.1894 | -
rxn00799_c0: S malate hydro lyase fumarate forming | L-Malate <=> H2O + Fumarate | cytosol_0 | 4.2.1.2 | Aeromonas_bestiarum_S12_bc12__testmultiplegenomes.RAST.CDS.971 or Aeromonas_bestiarum_S12_bc12__testmultiplegenomes.RAST.CDS.1968 | -
rxn01387_c0: Isocitrate:NADP+ oxidoreductase (decarboxylating) | NADP + Isocitrate <=> NADPH + H+ + Oxalosuccinate | cytosol_0 | 1.1.1.42 | Aeromonas_bestiarum_S12_bc12__testmultiplegenomes.RAST.CDS.2936 | -
rxn00199_c0: oxalosuccinate carboxy lyase 2 oxoglutarate forming | H+ + Oxalosuccinate => CO2 + 2-Oxoglutarate | cytosol_0 | 1.1.1.42, 4.1.1.- | Aeromonas_bestiarum_S12_bc12__testmultiplegenomes.RAST.CDS.2936 | -

Genes: Aeromonas_bestiarum_S12_bc12__testmultiplegenomes.RAST.CDS.2936, Aeromonas_bestiarum_S12_bc12__testmultiplegenomes.RAST.CDS.1894, Aeromonas_bestiarum_S12_bc12__testmultiplegenomes.RAST.CDS.1895, Aeromonas_bestiarum_S12_bc12__testmultiplegenomes.RAST.CDS.3811, Aeromonas_bestiarum_S12_bc12__testmultiplegenomes.RAST.CDS.1896, Aeromonas_bestiarum_S12_bc12__testmultiplegenomes.RAST.CDS.1897, Aeromonas_bestiarum_S12_bc12__testmultiplegenomes.RAST.CDS.971, Aeromonas_bestiarum_S12_bc12__testmultiplegenomes.RAST.CDS.1968, Aeromonas_bestiarum_S12_bc12__testmultiplegenomes.RAST.CDS.399, Aeromonas_bestiarum_S12_bc12__testmultiplegenomes.RAST.CDS.1888